Hopanoid biosynthesis in Paenibacillus lycopersici

Class: Secondary metabolite biosynthesis. Proteins placed by automatic annotation (unreviewed entries).

Other members. Genes: GXP70_18545 (A0A6C0G4N2)
